Dimethylallyl diphosphate biosynthesis in Helobdella robusta

Class: Isoprenoid biosynthesis. Proteins placed by automatic annotation (unreviewed entries).

Sub-pathway: dimethylallyl diphosphate from isopentenyl diphosphate
Step 1 of 1: isopentenyl-diphosphate Delta-isomerase (EC 5.3.3.2). Genes: 20214615 (T1G0L7)
  isopentenyl diphosphate = dimethylallyl diphosphate [RHEA:23284]
